# Solute transport > carrier-mediated transport > BART superfamily > BASS family

Organism: Gossypium hirsutum
Source: MapMan bin assignment (PLAZA 5.0)

Solute transport > carrier-mediated transport > BART superfamily > BASS family > 2-keto acid transporter (BAT) (15):
Gohir.A07G196600 Gohir.A12G222600 Gohir.D08G058100 Gohir.A06G059400 Gohir.A13G197200 Gohir.D12G225100 Gohir.D04G176600 Gohir.D07G202900 Gohir.D07G203000 Gohir.A08G048000 Gohir.D01G037600 Gohir.A04G133500 Gohir.D13G202500 Gohir.A01G046900 Gohir.D06G057600

Solute transport > carrier-mediated transport > BART superfamily > BASS family > small solute transporter (BASS) (2):
Gohir.A12G092722, Gohir.D12G091480

Identifier: 24.2.5.1
Parent bin: Solute transport > carrier-mediated transport > BART superfamily
Child terms with annotated genes: Solute transport > carrier-mediated transport > BART superfamily > BASS family > 2-keto acid transporter (BAT) (15); Solute transport > carrier-mediated transport > BART superfamily > BASS family > small solute transporter (BASS) (2)
